MapMan bin: Protein modification > glycosylation > N-linked glycosylation > dolichol-phosphate biosynthesis > polyprenol reductase (PPRD)
Species: Setaria italica
Database: MapMan bin assignment (PLAZA 5.0)
Identifier: 18.1.1.1.1
Parent bin: Protein modification > glycosylation > N-linked glycosylation > dolichol-phosphate biosynthesis

Genes assigned to this bin (2):
- Seita.7G207600
- Seita.7G207500
